Transport, Inner Membrane in Methanosarcina siciliae T4/M
Subsystem of KBase model GCF_000970085.1, a genome-scale metabolic model of Methanosarcina siciliae T4/M. It holds 8 reactions and 12 genes.
The model file names no subsystems; reactions are grouped by the subsystem or pathway that their identifiers have in BiGG, VMH, KEGG or MetaCyc, so a group may be only a fragment of its pathway.

- H2O [cytosol] + ATP [cytosol] + Cbl [extracellular space] -> ADP [cytosol] + Phosphate [cytosol] + H+ [cytosol] + Cbl [cytosol]. Cob(1)alamin transport via ABC system (EC 3.6.3.33), encoded by MSSIT_RS15550 and MSSIT_RS17290 and MSSIT_RS00265 and MSSIT_RS20370 and MSSIT_RS07950 and MSSIT_RS05980.
- L-Glutamate [extracellular space] + Na+ [extracellular space] <-> L-Glutamate [cytosol] + Na+ [cytosol]. Na+/glutamate symport, encoded by MSSIT_RS08610.
- H2O [cytosol] + ATP [cytosol] + Taurine [extracellular space] -> ADP [cytosol] + Phosphate [cytosol] + H+ [cytosol] + Taurine [cytosol]. ATP phosphohydrolase (taurine-importing) (EC 3.6.3.36, 3.A.1.17.-), encoded by MSSIT_RS20855.
- H2O [cytosol] + ATP [cytosol] + BET [extracellular space] -> ADP [cytosol] + Phosphate [cytosol] + H+ [cytosol] + BET [cytosol]. Glycine betaine transport via ABC system (EC 3.A.1.12.-), encoded by (MSSIT_RS12320 and MSSIT_RS12325 and MSSIT_RS12315) or MSSIT_RS12325.
- H2O [cytosol] + ATP [cytosol] + crotonobetaine [extracellular space] -> ADP [cytosol] + Phosphate [cytosol] + H+ [cytosol] + crotonobetaine [cytosol]. Crotono-betaine ABC transport, encoded by MSSIT_RS12320 and MSSIT_RS12325 and MSSIT_RS12315.
- H2O [cytosol] + ATP [cytosol] + L-Glutamine [extracellular space] -> ADP [cytosol] + Phosphate [cytosol] + L-Glutamine [cytosol] + H+ [cytosol]. ATP phosphohydrolase (polar-amino-acid-importing) (EC 3.6.3.21, 7.4.2.1), encoded by MSSIT_RS03695.
- Mn2+ [extracellular space] + H+ [extracellular space] -> Mn2+ [cytosol] + H+ [cytosol]. manganese transport in via proton symport (EC 2.A.55.-.-), no gene assigned.
- D-Glucose [extracellular space] + Phosphoenolpyruvate [cytosol] -> Pyruvate [cytosol] + D-glucose-6-phosphate [cytosol]. D-glucose transport via PEP:Pyr PTS, no gene assigned.